Pathway: Fructose and mannose metabolism - Babesia bigemina
KEGG pathway bbig00051
Organism: Babesia bigemina (Eukaryotes > Protists > Alveolates > Apicomplexans)
Genes are placed on KEGG's reference pathway by orthology. The organism may not use every step.
Only part of this genome's gene assignments is listed here.
Class: Metabolism > Carbohydrate metabolism

GDP-Man biosynthesis, Man => GDP-Man (module M01015, complete in this genome)
(1) D-Mannose => D-Mannose 6-phosphate. ATP + D-Mannose <=> ADP + D-Mannose 6-phosphate (R01326, EC 2.7.1.1). Catalysed by hexokinase: BBBOND_0300340.
(2) D-Mannose 6-phosphate <=> D-Mannose 1-phosphate (R01818, EC 5.4.2.8). Catalysed by phosphomannomutase: BBBOND_0107365.
(3) D-Mannose 1-phosphate => GDP-mannose. GTP + D-Mannose 1-phosphate <=> Diphosphate + GDP-mannose (R00885, EC 2.7.7.13). Catalysed by mannose-1-phosphate guanylyltransferase: BBBOND_0103440.

Further reactions
D-Fructose 6-phosphate <=> D-Mannose 6-phosphate. D-Mannose 6-phosphate <=> D-Fructose 6-phosphate (R00772, EC 5.3.1.8). Catalysed by mannose-6-phosphate isomerase: BBBOND_0313400.
D-Fructose => D-Fructose 6-phosphate. ATP + D-Fructose <=> ADP + D-Fructose 6-phosphate (R00760, EC 2.7.1.1). Catalysed by hexokinase: BBBOND_0300340.
D-Fructose 6-phosphate => D-Fructose 1,6-bisphosphate. ATP + D-Fructose 6-phosphate <=> ADP + D-Fructose 1,6-bisphosphate (R00756, EC 2.7.1.11). Catalysed by 6-phosphofructokinase: BBBOND_0103960.
D-Fructose 1,6-bisphosphate <=> D-Glyceraldehyde 3-phosphate. D-Fructose 1,6-bisphosphate <=> Glycerone phosphate + D-Glyceraldehyde 3-phosphate (R01068, EC 4.1.2.13). Catalysed by fructose-bisphosphate aldolase, class I: BBBOND_0403010.
D-Glyceraldehyde 3-phosphate <=> Glycerone phosphate (R01015, EC 5.3.1.1). Catalysed by triosephosphate isomerase (TIM): BBBOND_0201310, BBBOND_0306540.
D-Fructose 1-phosphate <=> Glycerone phosphate + D-Glyceraldehyde (R02568, EC 4.1.2.13). Catalysed by fructose-bisphosphate aldolase, class I: BBBOND_0403010.

Modules complete in this genome
GDP-Man biosynthesis, Man => GDP-Man (M01015)
GDP-Man biosynthesis, Fru-6P => GDP-Man (M01000)
